A KEGG organism pathway
Organism: Anaplasma phagocytophilum HZ (Prokaryotes > Bacteria > Alphaproteobacteria > Anaplasma)
Derived from the reference map by orthology, which does not show that the pathway is active here.

Reaction sequence 1
1. 5-Phospho-alpha-D-ribose 1-diphosphate + L-Glutamine => 5-Phosphoribosylamine. 5-Phosphoribosylamine + Diphosphate + L-Glutamate <=> L-Glutamine + 5-Phospho-alpha-D-ribose 1-diphosphate + H2O (R01072, EC 2.4.2.14). Catalysed by amidophosphoribosyltransferase: purF (APH_1300).
2. 5-Phosphoribosylamine => 5'-Phosphoribosylglycinamide. ATP + 5-Phosphoribosylamine + Glycine <=> ADP + Orthophosphate + 5'-Phosphoribosylglycinamide (R04144, EC 6.3.4.13). Catalysed by phosphoribosylamine---glycine ligase: purD (APH_1088).
3. 5'-Phosphoribosylglycinamide => 5'-Phosphoribosyl-N-formylglycinamide. 10-Formyltetrahydrofolate + 5'-Phosphoribosylglycinamide <=> Tetrahydrofolate + 5'-Phosphoribosyl-N-formylglycinamide (R04325, EC 2.1.2.2). Catalysed by phosphoribosylglycinamide formyltransferase 1: purN (APH_0230), APH_0087.
4. 5'-Phosphoribosyl-N-formylglycinamide => 2-(Formamido)-N1-(5'-phosphoribosyl)acetamidine. ATP + 5'-Phosphoribosyl-N-formylglycinamide + L-Glutamine + H2O <=> ADP + Orthophosphate + 2-(Formamido)-N1-(5'-phosphoribosyl)acetamidine + L-Glutamate (R04463, EC 6.3.5.3). Catalysed by phosphoribosylformylglycinamidine synthase subunit PurQ / glutaminase: APH_0225; phosphoribosylformylglycinamidine synthase subunit PurSL: APH_0213.
5. 2-(Formamido)-N1-(5'-phosphoribosyl)acetamidine => Aminoimidazole ribotide. ATP + 2-(Formamido)-N1-(5'-phosphoribosyl)acetamidine <=> ADP + Orthophosphate + Aminoimidazole ribotide (R04208, EC 6.3.3.1). Catalysed by phosphoribosylformylglycinamidine cyclo-ligase: purM-1 (APH_0202), purM-2 (APH_0210).
6. Aminoimidazole ribotide => 5-Carboxyamino-1-(5-phospho-D-ribosyl)imidazole. ATP + Aminoimidazole ribotide + HCO3- <=> ADP + Orthophosphate + 5-Carboxyamino-1-(5-phospho-D-ribosyl)imidazole (R07404, EC 6.3.4.18). Catalysed by 5-(carboxyamino)imidazole ribonucleotide synthase: purK (APH_1119).
7. 5-Carboxyamino-1-(5-phospho-D-ribosyl)imidazole <=> 1-(5-Phospho-D-ribosyl)-5-amino-4-imidazolecarboxylate (R07405, EC 5.4.99.18). Catalysed by 5-(carboxyamino)imidazole ribonucleotide mutase: purE (APH_1279).
8. 1-(5-Phospho-D-ribosyl)-5-amino-4-imidazolecarboxylate <=> 1-(5'-Phosphoribosyl)-5-amino-4-(N-succinocarboxamide)-imidazole. ATP + 1-(5-Phospho-D-ribosyl)-5-amino-4-imidazolecarboxylate + L-Aspartate <=> ADP + Orthophosphate + 1-(5'-Phosphoribosyl)-5-amino-4-(N-succinocarboxamide)-imidazole (R04591, EC 6.3.2.6). Catalysed by phosphoribosylaminoimidazole-succinocarboxamide synthase: purC (APH_0119).
9. 1-(5'-Phosphoribosyl)-5-amino-4-(N-succinocarboxamide)-imidazole <=> 1-(5'-Phosphoribosyl)-5-amino-4-imidazolecarboxamide. 1-(5'-Phosphoribosyl)-5-amino-4-(N-succinocarboxamide)-imidazole <=> Fumarate + 1-(5'-Phosphoribosyl)-5-amino-4-imidazolecarboxamide (R04559, EC 4.3.2.2). Catalysed by adenylosuccinate lyase: purB (APH_0867).
10. 1-(5'-Phosphoribosyl)-5-amino-4-imidazolecarboxamide => 1-(5'-Phosphoribosyl)-5-formamido-4-imidazolecarboxamide. 10-Formyltetrahydrofolate + 1-(5'-Phosphoribosyl)-5-amino-4-imidazolecarboxamide <=> Tetrahydrofolate + 1-(5'-Phosphoribosyl)-5-formamido-4-imidazolecarboxamide (R04560, EC 2.1.2.3). Catalysed by phosphoribosylaminoimidazolecarboxamide formyltransferase / IMP cyclohydrolase: purH (APH_1207).
11. 1-(5'-Phosphoribosyl)-5-formamido-4-imidazolecarboxamide <=> IMP. IMP + H2O <=> 1-(5'-Phosphoribosyl)-5-formamido-4-imidazolecarboxamide (R01127, EC 3.5.4.10). Catalysed by phosphoribosylaminoimidazolecarboxamide formyltransferase / IMP cyclohydrolase: purH.

Reaction sequence 2
1. IMP => Xanthosine 5'-phosphate. IMP + NAD+ + H2O <=> Xanthosine 5'-phosphate + NADH + H+ (R01130, EC 1.1.1.205). Catalysed by IMP dehydrogenase: guaB (APH_0088).
2. Xanthosine 5'-phosphate => GMP. ATP + Xanthosine 5'-phosphate + Ammonia <=> AMP + Diphosphate + GMP (R01230, EC 6.3.5.2). Catalysed by GMP synthase (glutamine-hydrolysing): guaA (APH_1233). Alternatively: ATP + Xanthosine 5'-phosphate + L-Glutamine + H2O <=> AMP + Diphosphate + GMP + L-Glutamate (R01231, EC 6.3.5.2). Catalysed by GMP synthase (glutamine-hydrolysing): guaA.
3. GMP <=> GDP. ATP + GMP <=> ADP + GDP (R00332, EC 2.7.4.8). Catalysed by guanylate kinase: gmk (APH_0170), APH_0147.
4. GDP <=> GTP. ATP + GDP <=> ADP + GTP (R00330, EC 2.7.4.6). Catalysed by nucleoside-diphosphate kinase: ndk (APH_1217).

Reaction sequence 3
1. IMP => N6-(1,2-Dicarboxyethyl)-AMP. GTP + IMP + L-Aspartate <=> GDP + Orthophosphate + N6-(1,2-Dicarboxyethyl)-AMP (R01135, EC 6.3.4.4). Catalysed by adenylosuccinate synthase: purA (APH_0336).
2. N6-(1,2-Dicarboxyethyl)-AMP => AMP. N6-(1,2-Dicarboxyethyl)-AMP <=> Fumarate + AMP (R01083, EC 4.3.2.2). Catalysed by adenylosuccinate lyase: purB.
3. AMP <=> ADP. ATP + AMP <=> 2 ADP (R00127, EC 2.7.4.3). Catalysed by adenylate kinase: adk (APH_0300).
4. ADP <=> ATP. ATP + NDP <=> ADP + Nucleoside triphosphate (R00331, EC 2.7.4.6). Catalysed by nucleoside-diphosphate kinase: ndk.

Reaction sequence 4
1. ADP => dADP. dADP + Thioredoxin disulfide + H2O <=> Thioredoxin + ADP (R02017, EC 1.17.4.1). Catalysed by ribonucleoside-diphosphate reductase alpha chain: nrdA (APH_0331); ribonucleoside-diphosphate reductase beta chain: nrdB (APH_0560).
2. dADP <=> dATP. ATP + dADP <=> ADP + dATP (R01137, EC 2.7.4.6). Catalysed by nucleoside-diphosphate kinase: ndk.
3. New starting compound: GDP => dGDP. dGDP + Thioredoxin disulfide + H2O <=> GDP + Thioredoxin (R02019, EC 1.17.4.1). Catalysed by ribonucleoside-diphosphate reductase alpha chain: nrdA; ribonucleoside-diphosphate reductase beta chain: nrdB.
4. dGDP <=> dGTP. ATP + dGDP <=> ADP + dGTP (R01857, EC 2.7.4.6). Catalysed by nucleoside-diphosphate kinase: ndk.
5. New starting compound: CDP => dCDP. dCDP + Thioredoxin disulfide + H2O <=> Thioredoxin + CDP (R02024, EC 1.17.4.1). Catalysed by ribonucleoside-diphosphate reductase alpha chain: nrdA; ribonucleoside-diphosphate reductase beta chain: nrdB.
6. dCDP => dCTP. ATP + dCDP <=> ADP + dCTP (R02326, EC 2.7.4.6). Catalysed by nucleoside-diphosphate kinase: ndk.
7. New starting compound: UDP => dUDP. dUDP + Thioredoxin disulfide + H2O <=> Thioredoxin + UDP (R02018, EC 1.17.4.1). Catalysed by ribonucleoside-diphosphate reductase alpha chain: nrdA; ribonucleoside-diphosphate reductase beta chain: nrdB.
8. dUDP => dUTP. ATP + dUDP <=> ADP + dUTP (R02331, EC 2.7.4.6). Catalysed by nucleoside-diphosphate kinase: ndk.

Further reactions
* IMP => Inosine. IMP + H2O <=> Inosine + Orthophosphate (R01126, EC 3.1.3.5). Catalysed by 5'/3'-nucleotidase: surE (APH_0524).
* AMP => Adenosine. AMP + H2O <=> Adenosine + Orthophosphate (R00183, EC 3.1.3.5). Catalysed by 5'/3'-nucleotidase: surE.
* GMP => Guanosine. GMP + H2O <=> Guanosine + Orthophosphate (R01227, EC 3.1.3.5). Catalysed by 5'/3'-nucleotidase: surE.
* D-Ribose 5-phosphate => 5-Phospho-alpha-D-ribose 1-diphosphate. ATP + D-Ribose 5-phosphate <=> AMP + 5-Phospho-alpha-D-ribose 1-diphosphate (R01049, EC 2.7.6.1). Catalysed by ribose-phosphate pyrophosphokinase: prsA (APH_1112).
* dAMP <=> dADP. ATP + dAMP <=> ADP + dADP (R01547, EC 2.7.4.3). Catalysed by adenylate kinase: adk.
* dAMP <=> Deoxyadenosine. dAMP + H2O <=> Deoxyadenosine + Orthophosphate (R02088, EC 3.1.3.5). Catalysed by 5'/3'-nucleotidase: surE.
* Xanthosine 5'-phosphate => Xanthosine. Xanthosine 5'-phosphate + H2O <=> Xanthosine + Orthophosphate (R02719, EC 3.1.3.5). Catalysed by 5'/3'-nucleotidase: surE.
* dGMP <=> Deoxyguanosine. dGMP + H2O <=> Deoxyguanosine + Orthophosphate (R01968, EC 3.1.3.5). Catalysed by 5'/3'-nucleotidase: surE.
* dGMP <=> dGDP. ATP + dGMP <=> ADP + dGDP (R02090, EC 2.7.4.8). Catalysed by guanylate kinase: gmk, APH_0147.
* N6-Succino-2-amino-2'-deoxyadenylate => dZMP. N6-Succino-2-amino-2'-deoxyadenylate <=> dZMP + Fumarate (R12851, EC 4.3.2.2). Catalysed by adenylosuccinate lyase: purB.
* dZMP => dZDP. dZMP + ATP <=> dZDP + ADP (R12852, EC 2.7.4.8). Catalysed by guanylate kinase: gmk, APH_0147.
* dZDP => dZTP. dZDP + ATP <=> dZTP + ADP (R12853, EC 2.7.4.6). Catalysed by nucleoside-diphosphate kinase: ndk.
* IDP <=> ITP. ATP + IDP <=> ADP + ITP (R00722, EC 2.7.4.6). Catalysed by nucleoside-diphosphate kinase: ndk.
* dIDP <=> dITP. ATP + dIDP <=> ADP + dITP (R03530, EC 2.7.4.6). Catalysed by nucleoside-diphosphate kinase: ndk.
* 3'-AMP => Adenosine. 3'-AMP + H2O <=> Adenosine + Orthophosphate (R01562, EC 3.1.3.6). Catalysed by 5'/3'-nucleotidase: surE.
* Guanosine 3'-phosphate => Guanosine. Guanosine 3'-phosphate + H2O <=> Guanosine + Orthophosphate (R02148, EC 3.1.3.6). Catalysed by 5'/3'-nucleotidase: surE.

Name of this pathway: Purine metabolism - Anaplasma phagocytophilum HZ
KEGG pathway aph00230
Class: Metabolism > Nucleotide metabolism

Modules complete in this genome
* De novo purine biosynthesis, PRPP + glutamine => IMP (M00048)
* Adenine ribonucleotide biosynthesis, IMP => ADP,ATP (M00049)
* Guanine ribonucleotide biosynthesis, IMP => GDP,GTP (M00050)
* Deoxyribonucleotide biosynthesis, ADP/GDP/CDP/UDP => dATP/dGTP/dCTP/dUTP (M00053)
* PRPP biosynthesis, ribose-5P => PRPP (M00005)
